Lipid IV(A) biosynthesis in Paramuribaculum intestinale

Class: Glycolipid biosynthesis. Proteins placed by automatic annotation (unreviewed entries).

Sub-pathway: lipid IV(A) from (3R)-3-hydroxytetradecanoyl-[acyl-carrier-protein] and UDP-N-acetyl-alpha-D-glucosamine
Step 2 of 6: UDP-3-O-acyl-N-acetylglucosamine deacetylase (EC 3.5.1.108); 3-hydroxyacyl-[acyl-carrier-protein] dehydratase (EC 4.2.1.59). Genes: fabZ (C5O25_02515, A0A2V1IW59)
  a UDP-3-O-[(3R)-3-hydroxyacyl]-N-acetyl-alpha-D-glucosamine + H2O = a UDP-3-O-[(3R)-3-hydroxyacyl]-alpha-D-glucosamine + acetate [RHEA:67816]
  a (3R)-hydroxyacyl-[ACP] = a (2E)-enoyl-[ACP] + H2O [RHEA:13097]
Step 6 of 6: tetraacyldisaccharide 4'-kinase (EC 2.7.1.130). Genes: lpxK (C5O25_00175, A0A2V1IX21)
  a lipid A disaccharide + ATP = a lipid IVA + ADP + H(+) [RHEA:67840]
